A KEGG organism pathway
Organism: Echinococcus granulosus (hydatid tapeworm) (Eukaryotes > Animals > other Protostomes > Flatworms)
Projected from a reference pathway through KEGG orthologs, so not all of it need apply to this organism.
Only part of this genome's gene assignments is listed here.

Reactions:
- UDP-glucose => UDP-glucuronate. UDP-glucose + H2O + 2 NAD+ <=> UDP-glucuronate + 2 NADH + 2 H+ (R00286, EC 1.1.1.22). Catalysed by UDPglucose 6-dehydrogenase: EGR_00886, EGR_06331.
- D-Glucuronate <=> L-Gulonate. L-Gulonate + NADP+ <=> D-Glucuronate + NADPH + H+ (R01481, EC 1.1.1.2). Catalysed by alcohol dehydrogenase (NADP+): EGR_03866.
- D-Glucuronolactone <=> D-Glucarate. D-Glucuronolactone + NAD+ + 2 H2O <=> D-Glucarate + NADH + H+ (R02957, EC 1.2.1.3). Catalysed by aldehyde dehydrogenase (NAD+): EGR_03415, EGR_07699.
- 2,5-Dioxopentanoate <=> 2-Oxoglutarate. 2,5-Dioxopentanoate + NADP+ + H2O <=> 2-Oxoglutarate + NADPH + H+ (R00264, EC 1.2.1.3). Catalysed by aldehyde dehydrogenase (NAD+): EGR_03415, EGR_07699.

Name of this pathway: Ascorbate and aldarate metabolism - Echinococcus granulosus (hydatid tapeworm)
KEGG pathway egl00053
Class: Metabolism > Carbohydrate metabolism
